(S)-3-hydroxy-3-methylglutaryl-CoA degradation in Pterocles burchelli

Class: Metabolic intermediate metabolism. Proteins placed by automatic annotation (unreviewed entries).

Sub-pathway: acetoacetate from (S)-3-hydroxy-3-methylglutaryl-CoA
Step 1 of 1: hydroxymethylglutaryl-CoA lyase (EC 4.1.3.4). Genes: Hmgcll1 (PTEBUR_R10987, A0A7K5YH64), Hmgcl (PTEBUR_R13315, A0A7K5YKA2)
  (3S)-3-hydroxy-3-methylglutaryl-CoA = acetoacetate + acetyl-CoA [RHEA:24404]
